Pudp
Organism: Mus musculus (translated from human by orthology)
Evidence: text mining, prediction, high-throughput screens or automatic expansion of pathway diagrams; not curated as such by hand
Identifier: A0A0C3SFZ4

Text-mined or predicted regulation:
- Transcription factors without a cited paper, each regulates transcription of Pudp: Cebpa, E2f1, E2f4, Egr1, Ets1, Foxa1, Gata2, Gata3, Hnf4a, Mitf, Runx1, Stat1, Tal1, Tfap2c, Tp53, Vdr [PAZAR, DoRothEA confidence D]; Ctcf [ARACNe-GTEx, PAZAR, DoRothEA confidence D]; Nrf1 [ENCODE-proximal, HOCOMOCO, ReMap, DoRothEA confidence C]